Organism: Candidatus Niyogibacteria bacterium, genome GCA_016432485.1 (Other_Bacteria); 1 of 12 orthologous groups of one pathway present.

- RluA, 23S rRNA- or tRNA-specific pseudouridine synthase RluA (COG0564; EC 5.4.99.28;EC 5.4.99.29): HYY55_03385 (QQG45992.1, 244 aa)
  uridine(32) in tRNA = pseudouridine(32) in tRNA; uridine(746) in 23S rRNA = pseudouridine(746) in 23S rRNA
Not found in this genome: RlmE (COG0293), RlmF (COG3129), RlmH (COG1576), RlmJ (COG2961), RlmK (COG1092), RlmL (COG0116), RlmM (COG2933), RlmN (COG0820), RlhA (COG0826), MrnC (COG1939), YhaM (COG3481)

Pathway or system: 23S rRNA modification.
